MapMan bin: Amino acid metabolism > biosynthesis > glutamate family > glutamate-derived amino acids > arginine > carbamoyl phosphate synthetase heterodimer > large subunit
Species: Daucus carota
Database: MapMan bin assignment (PLAZA 5.0)
Identifier: 4.1.1.1.2.1.1
Parent bin: Amino acid metabolism > biosynthesis > glutamate family > glutamate-derived amino acids > arginine > carbamoyl phosphate synthetase heterodimer

Genes assigned to this bin (2):
- DCAR_016522
- DCAR_026092
